Organism: Rhodococcus maanshanensis. Proteins placed by automatic annotation (unreviewed entries).

Member. Genes: SAMN05444583_105156 (A0A1H7LUA6)
  C-terminal L-cysteinyl-[HypE protein] + carbamoyl phosphate + ATP + H2O = C-terminal S-carboxamide-L-cysteinyl-[HypE protein] + AMP + phosphate + diphosphate + H(+) [RHEA:55636]

Pathway: [NiFe] hydrogenase maturation (protein modification) in Rhodococcus maanshanensis.
